Pathway: Glutathione metabolism - Pseudomonas wenzhouensis
KEGG pathway pwz00480
Organism: Pseudomonas wenzhouensis (Prokaryotes > Bacteria > other Gammaproteobacteria > Pseudomonas)
Projected from a reference pathway through KEGG orthologs, so not all of it need apply to this organism.
Class: Metabolism > Metabolism of other amino acids

## Glutathione biosynthesis, glutamate => glutathione (module M00118, complete in this genome)
(1) L-Glutamate => gamma-L-Glutamyl-L-cysteine. ATP + L-Glutamate + L-Cysteine <=> ADP + Orthophosphate + gamma-L-Glutamyl-L-cysteine (R00894, EC 6.3.2.2). Catalysed by glutamate---cysteine ligase: J7655_02075.
(2) gamma-L-Glutamyl-L-cysteine => Glutathione. ATP + gamma-L-Glutamyl-L-cysteine + Glycine <=> ADP + Orthophosphate + Glutathione (R00497, EC 6.3.2.3). Catalysed by glutathione synthase: gshB (J7655_02270).

## Further reactions
* 5-Oxoproline => L-Glutamate. ATP + 5-Oxoproline + 2 H2O <=> ADP + Orthophosphate + L-Glutamate (R00251, EC 3.5.2.9). Catalysed by 5-oxoprolinase (ATP-hydrolysing) subunit A: J7655_18615.
* NADPH + Glutathione disulfide => NADP+ + Glutathione. 2 Glutathione + NADP+ <=> Glutathione disulfide + NADPH + H+ (R00115, EC 1.8.1.7). Catalysed by glutathione reductase (NADPH): gorA (J7655_10835).
* Glutathione => Glutathione disulfide. Hydrogen peroxide + 2 Glutathione <=> Glutathione disulfide + 2 H2O (R00274, EC 1.11.1.9). Catalysed by glutathione peroxidase: J7655_09320, J7655_12895, J7655_16750.
* Glutathione => Cys-Gly + L-Glutamate. Glutathione + H2O <=> Cys-Gly + L-Glutamate (R00494, EC 3.4.19.13). Catalysed by gamma-glutamyltranspeptidase / glutathione hydrolase: ggt (J7655_19835).
* Cys-Gly => Glycine + L-Cysteine. Cys-Gly + H2O <=> L-Cysteine + Glycine (R00899, EC 3.4.11.1, 3.4.11.2). Catalysed by leucyl aminopeptidase: J7655_15970; aminopeptidase N: pepN (J7655_07850).
* Glutathione + L-Amino acid => (5-L-Glutamyl)-L-amino acid + Cys-Gly. Glutathione + L-Amino acid <=> Cys-Gly + (5-L-Glutamyl)-L-amino acid (R01262, EC 2.3.2.2). Catalysed by gamma-glutamyltranspeptidase / glutathione hydrolase: ggt.
* RX + Glutathione => R-S-Glutathione. RX + Glutathione <=> Halide + R-S-Glutathione (R03522, EC 2.5.1.18). Catalysed by glutathione S-transferase: J7655_04400, J7655_09345, J7655_12310, J7655_15675.
* R-S-Glutathione => R-S-Cysteinylglycine + L-Glutamate. R-S-Glutathione + H2O <=> R-S-Cysteinylglycine + L-Glutamate (R03916, EC 2.3.2.2). Catalysed by gamma-glutamyltranspeptidase / glutathione hydrolase: ggt.
* R-S-Cysteinylglycine => S-Substituted L-cysteine + Glycine. R-S-Cysteinylglycine + H2O <=> S-Substituted L-cysteine + Glycine (R04951, EC 3.4.11.1, 3.4.11.2). Catalysed by leucyl aminopeptidase: J7655_15970; aminopeptidase N: pepN.
* NADP+ => NADPH. Isocitrate + NADP+ <=> 2-Oxoglutarate + CO2 + NADPH + H+ (R00267, EC 1.1.1.42). Catalysed by isocitrate dehydrogenase: icd (J7655_11195), J7655_11200.
* NADP+ => NADPH. beta-D-Glucose 6-phosphate + NADP+ <=> D-Glucono-1,5-lactone 6-phosphate + NADPH + H+ (R02736, EC 1.1.1.363, 1.1.1.49). Catalysed by glucose-6-phosphate 1-dehydrogenase: J7655_00235, zwf (J7655_06905).
* L-Ornithine => Putrescine. L-Ornithine <=> Putrescine + CO2 (R00670, EC 4.1.1.17). Catalysed by ornithine decarboxylase: J7655_03815.

## Modules complete in this genome
* Glutathione biosynthesis, glutamate => glutathione (M00118)
